# Cell wall organisation > cell wall proteins > hydroxyproline-rich glycoprotein activities > arabinogalactan-protein activities > Fasciclin-type arabinogalactan protein (FLA)

Organism: Fragaria vesca
Source: MapMan bin assignment (PLAZA 5.0)

Genes assigned to this bin (20):
FvH4_1g03420, FvH4_2g30720, FvH4_2g30730, FvH4_2g30760, FvH4_2g32760, FvH4_3g26750, FvH4_3g29120, FvH4_3g32680, FvH4_3g36000, FvH4_4g32150, FvH4_6g15700, FvH4_6g20740, FvH4_6g20860, FvH4_6g28020, FvH4_6g40590, FvH4_6g41530, FvH4_6g43900, FvH4_6g53540, FvH4_7g12120, FvH4_7g12190

Identifier: 21.4.1.1.3
Parent bin: Cell wall organisation > cell wall proteins > hydroxyproline-rich glycoprotein activities > arabinogalactan-protein activities
